CTP biosynthesis via de novo pathway in Hamiltosporidium tvaerminnensis

Class: Pyrimidine metabolism. Proteins placed by automatic annotation (unreviewed entries).

Sub-pathway: CTP from UDP
Step 2 of 2: CTP synthase (glutamine hydrolyzing) (EC 6.3.4.2). Genes: CWI38_0206p0010 (A0A4Q9M2H8)
  UTP + L-glutamine + ATP + H2O = CTP + L-glutamate + ADP + phosphate + 2 H(+) [RHEA:26426]
